One subsystem of EMBL GEMs Polymorphum gilvum SL003B 26A1, a genome-scale metabolic model of Polymorphum gilvum SL003B 26A1: 3 reactions and 4 genes.
The model file names no subsystems; reactions are grouped by the subsystem or pathway that their identifiers have in BiGG, VMH, KEGG or MetaCyc, so a group may be only a fragment of its pathway.

reaction | equation | compartment | EC | gene rule | PMID
Dehydrogluconokinase | ATP + 2 H+ + 2-Dehydro-D-gluconate -> ADP + 6-Phospho-2-dehydro-D-gluconate | cytosol | 2.7.1.13 | WP_013651213.1 | -
Phosphogluconate 2 dehydrogenase | Nicotinamide adenine dinucleotide phosphate - reduced + 6-Phospho-2-dehydro-D-gluconate <-> 6-Phospho-D-gluconate + 2 H+ + Nicotinamide adenine dinucleotide phosphate | cytosol | 1.1.1.43 | WP_013650829.1 | -
GADktpp | Flavin adenine dinucleotide oxidized [cytosol] + D-Gluconate [periplasm] <-> Flavin adenine dinucleotide reduced [cytosol] + 2-Dehydro-D-gluconate [periplasm] | several | 1.1.99.3 | WP_013652211.1 and WP_013653709.1 | -

Subsystem: Glycolysis